MapMan bin: RNA processing > pre-mRNA splicing > spliceosome assembly and disassembly
Species: Eucalyptus grandis
Database: MapMan bin assignment (PLAZA 5.0)
Identifier: 16.2.7
Parent bin: RNA processing > pre-mRNA splicing
Child terms with annotated genes: RNA processing > pre-mRNA splicing > spliceosome assembly and disassembly > RNA helicase activities (9); RNA processing > pre-mRNA splicing > spliceosome assembly and disassembly > assembly factor (GEMIN2) (1); RNA processing > pre-mRNA splicing > spliceosome assembly and disassembly > Intron-Lariat Spliceosome (ILS) complex (4)

RNA processing > pre-mRNA splicing > spliceosome assembly and disassembly > RNA helicase activities (9):
- Eucgr.G01988
- Eucgr.K02505
- LOC104415482 (DEAD-box ATP-dependent RNA helicase 42)
- LOC104415694 (pre-mRNA-splicing factor ATP-dependent RNA helicase DEAH7)
- LOC104420461 (DExH-box ATP-dependent RNA helicase DExH14)
- LOC104437040 (DEAD-box ATP-dependent RNA helicase 15)
- LOC104437679 (DEAD-box ATP-dependent RNA helicase 15)
- LOC104448968 (DExH-box ATP-dependent RNA helicase DExH12)
- LOC104453887 (pre-mRNA-splicing factor ATP-dependent RNA helicase DEAH10)

RNA processing > pre-mRNA splicing > spliceosome assembly and disassembly > assembly factor (GEMIN2) (1):
LOC104444959

RNA processing > pre-mRNA splicing > spliceosome assembly and disassembly > Intron-Lariat Spliceosome (ILS) complex (4):
LOC104452843, LOC104424815, LOC104453820, LOC104456629
